guanosine nucleotides degradation III in Candidatus Scatosoma pullistercoris
Subsystem of SRR22360832_bin.23 (ParkinsonLab/Chicken_microbiome), a genome-scale metabolic model of Candidatus Scatosoma pullistercoris. It holds 11 reactions and 2 genes.

reaction | equation | compartment | EC | gene rule | PMID
rxn01138_c0: Adenosine:phosphate alpha-D-ribosyltransferase | Phosphate + Adenosine ⇌ Ribose 1-phosphate + Adenine | cytosol | 2.4.2.1 | k141_249701_2134_2823 | -
rxn01859_c0: Deoxyadenosine:orthophosphate ribosyltransferase | Phosphate + Deoxyadenosine ⇌ Adenine + deoxyribose-1-phosphate | cytosol | 2.4.2.1 | k141_249701_2134_2823 | -
rxn01446_c0: Deoxyguanosine:orthophosphate ribosyltransferase | Phosphate + Deoxyguanosine ⇌ deoxyribose-1-phosphate + Guanine | cytosol | 2.4.2.2, 2.4.2.4 | k141_249701_5040_6236 or k141_249701_2134_2823 | -
rxn01548_c0: guanosine:phosphate alpha-D-ribosyltransferase | Phosphate + Guanosine ⇌ Ribose 1-phosphate + Guanine | cytosol | 2.4.2.1 | k141_249701_2134_2823 | -
rxn01358_c0: inosine:phosphate alpha-D-ribosyltransferase | Phosphate + Inosine ⇌ Ribose 1-phosphate + HYXN | cytosol | 2.4.2.1 | k141_249701_2134_2823 | -
rxn01985_c0: Deoxyinosine:orthophosphate ribosyltransferase | Phosphate + Deoxyinosine ⇌ deoxyribose-1-phosphate + HYXN | cytosol | 2.4.2.2, 2.4.2.4 | k141_249701_5040_6236 or k141_249701_2134_2823 | -
rxn01799_c0: deoxyuridine:orthophosphate 2-deoxy-D-ribosyltransferase | Phosphate + Deoxyuridine ⇌ Uracil + deoxyribose-1-phosphate | cytosol | 2.4.2.2, 2.4.2.4 | k141_249701_5040_6236 or k141_249701_2134_2823 | -
rxn01684_c0: purine-nucleoside:phosphate ribosyltransferase | Phosphate + Nebularine ⇌ Ribose 1-phosphate + Purine | cytosol | 2.4.2.1 | k141_249701_2134_2823 | -
rxn01646_c0: N-Ribosylnicotinamide:orthophosphate ribosyltransferase | Phosphate + N-Ribosylnicotinamide → H+ + Ribose 1-phosphate + Nicotinamide | cytosol | 2.4.2.1 | k141_249701_2134_2823 | -
rxn01647_c0: Nicotinate D-ribonucleoside:orthophosphate ribosyltransferase | Phosphate + Nicotinate D-ribonucleoside → H+ + Ribose 1-phosphate + Niacin | cytosol | 2.4.2.1 | k141_249701_2134_2823 | -
rxn01649_c0: Xanthosine:orthophosphate ribosyltransferase | Phosphate + Xanthosine → Ribose 1-phosphate + XAN | cytosol | 2.4.2.1 | k141_249701_2134_2823 | -

Genes: k141_249701_2134_2823, k141_249701_5040_6236